Pyrimidine biosynthesis in Methanolacinia petrolearia DSM 11571

Genome GCF_000147875.1 (Euryarchaeota); 8 of 10 orthologous groups present.

- PyrB, Asparta (COG0540; Hte carbamoyltransferase, catalytic subunit): MPET_RS04790 (WP_013328883.1, 298 aa)
- AllB, Dihydroorotase (COG0044; EC 3.5.2.3): MPET_RS06625 (WP_013329242.1, 421 aa)
  (S)-dihydroorotate + H2O = N-carbamoyl-L-aspartate + H(+)
- PyrD, Dihydroorotate dehydrogenase (COG0167; EC 1.3.5.2): MPET_RS09735 (WP_013329855.1, 296 aa)
  (S)-dihydroorotate + a quinone = orotate + a quinol
- PyrE, Orotate phosphoribosyltransferase (COG0461; EC 2.4.2.10): MPET_RS06660 (WP_013329250.1, 172 aa)
  orotidine 5'-phosphate + diphosphate = orotate + 5-phospho-alpha-D-ribose 1-diphosphate
- PyrF, Orotidine-5'-phosphate decarboxylase (COG0284; EC 4.1.1.23): MPET_RS00770 (WP_013328108.1, 211 aa)
  orotidine 5'-phosphate + H(+) = UMP + CO2
- PyrH, Uridylate kinase (COG0528; EC 2.7.4.22): MPET_RS04255 (WP_013328783.1, 235 aa)
  UMP + ATP = UDP + ADP
- Ndk, Nucleoside diphosphate kinase (COG0105; EC 2.7.4.6): MPET_RS10625 (WP_013330032.1, 149 aa)
  (1) a ribonucleoside 5'-diphosphate + ATP = a ribonucleoside 5'-triphosphate + ADP. (2) a 2'-deoxyribonucleoside 5'-diphosphate + ATP = a 2'-deoxyribonucleoside 5'-triphosphate + ADP
- PyrG, CTP synthase (UTP-ammonia lyase) (COG0504; EC 6.3.4.2): MPET_RS12045 (WP_013330312.1, 527 aa)
  UTP + L-glutamine + ATP + H2O = CTP + L-glutamate + ADP + phosphate + 2 H(+)
Not found in this genome: PyrC (COG0418), Adk (COG0563)
